# Carbohydrate metabolism > sucrose metabolism > biosynthesis > cytosolic fructose-1,6-bisphosphatase

Organism: Quercus lobata
Source: MapMan bin assignment (PLAZA 5.0)

Genes assigned to this bin (2):
- LOC115968084 (fructose-1,6-bisphosphatase, cytosolic-like)
- QL02p024026

Identifier: 3.1.2.3
Parent bin: Carbohydrate metabolism > sucrose metabolism > biosynthesis
